# Cell wall organisation > cutin and suberin > cuticular lipid formation > monoacylglyceryl ester monomer biosynthesis > suberin sn-glycerol-3-phosphate acyltransferase

Organism: Vaccinium macrocarpon
Source: MapMan bin assignment (PLAZA 5.0)

Genes assigned to this bin (1):
- vmacro07055

Identifier: 21.9.1.5.2
Parent bin: Cell wall organisation > cutin and suberin > cuticular lipid formation > monoacylglyceryl ester monomer biosynthesis
